A KEGG organism pathway
Organism: Pampinifervens diazotrophicum (Prokaryotes > Bacteria > Aquificota > Pampinifervens)
The steps and any description are KEGG's general ones. This genome's genes are matched to them by orthology.
Only part of this genome's gene assignments is listed here.

## Reaction sequence 1 (genes listed for only part of it)
1. Pyruvate => (R)-2-Methylmalate. Reaction R07399.
2. (R)-2-Methylmalate <=> 2-Methylmaleate. (R)-2-Methylmalate <=> 2-Methylmaleate + H2O (R03896, EC 4.2.1.35). Catalysed by 3-isopropylmalate/(R)-2-methylmalate dehydratase large subunit: leuC (IAE16_02455); 3-isopropylmalate/(R)-2-methylmalate dehydratase small subunit: leuD (IAE16_05295).
3. 2-Methylmaleate <=> D-erythro-3-Methylmalate. 2-Methylmaleate + H2O <=> D-erythro-3-Methylmalate (R03898, EC 4.2.1.35). Catalysed by 3-isopropylmalate/(R)-2-methylmalate dehydratase large subunit: leuC; 3-isopropylmalate/(R)-2-methylmalate dehydratase small subunit: leuD.
4. D-erythro-3-Methylmalate <=> 2-Oxobutanoate. 2-Oxobutanoate + CO2 + NADH + H+ <=> D-erythro-3-Methylmalate + NAD+ (R00994, EC 1.1.1.85). Catalysed by 3-isopropylmalate dehydrogenase: leuB (IAE16_01385).

## Further reactions
* Pyruvate => (S)-2-Acetolactate. (S)-2-Acetolactate + CO2 <=> 2 Pyruvate (R00226, EC 2.2.1.6). Catalysed by acetolactate synthase I/III small subunit: ilvN (IAE16_06085).
* Itaconate <=> Itaconyl-CoA. ATP + Itaconate + CoA <=> ADP + Orthophosphate + Itaconyl-CoA (R02404, EC 6.2.1.5). Catalysed by succinyl-CoA synthetase alpha subunit: sucD (IAE16_08640); succinyl-CoA synthetase beta subunit: sucC (IAE16_08645).

The pathway described above: C5-Branched dibasic acid metabolism - Pampinifervens diazotrophicum
KEGG pathway pdiz00660
Class: Metabolism > Carbohydrate metabolism
